Organism: Falsigemmobacter faecalis. Proteins placed by automatic annotation (unreviewed entries).

Sub-pathway: S-adenosyl-L-methionine from L-methionine
Step 1 of 1: methionine adenosyltransferase (EC 2.5.1.6). Genes: metK (EG244_00120, A0A3P3DW30)
  L-methionine + ATP + H2O = S-adenosyl-L-methionine + phosphate + diphosphate [RHEA:21080]

Pathway: S-adenosyl-L-methionine biosynthesis (amino-acid biosynthesis) in Falsigemmobacter faecalis.
